Others in Pseudomonas otitidis LNU E 001
Subsystem of AGORA2 Pseudomonas otitidis LNU E 001, a genome-scale metabolic model of Pseudomonas otitidis LNU E 001, version 2.01. It holds 4 reactions and 8 genes.
Reactions are grouped by the subsystem they have in other AGORA2 strains.

1. NG,NG-Dimethyl-L-arginine dimethylamidohydrolase, EC 3.5.3.18
   NG,NG-Dimethyl-L-arginine + H2O ⇌ L-citrulline + Dimethylamine  (cytoplasm)
   Genes: CR65_RS0121620
   MetaNetX MNXR7023

2. Malonate decarboxylase, EC 4.1.1.89
   Malonate + H+ → Acetate + CO2  (cytoplasm)
   Genes: CR65_RS0105920 and CR65_RS0105930 and CR65_RS0105940 and unknown gene and CR65_RS0105925 and unknown genes
   MetaNetX MNXR8903

3. NADPH protein-disulfide oxidoreductase
   NADP+ + Protein dithiol ⇌ H+ + NADPH + Protein disulfide  (cytoplasm)
   Genes: CR65_RS0104565 or CR65_RS0123595
   MetaNetX MNXR7442

4. Peptide-methionine thioredoxin-disulfide S-oxidoreductase
   H2O + Peptide-L-methionine + Oxidized thioredoxin ⇌ Peptide-L-methionine (R)-S-oxide + Reduced thioredoxin  (cytoplasm)
   Genes: CR65_RS0103765
   MetaNetX MNXR85179

Genes: CR65_RS0121620, CR65_RS0105920, CR65_RS0105930, CR65_RS0105940, CR65_RS0105925, CR65_RS0104565, CR65_RS0123595, CR65_RS0103765